Pyruvate oxidation in Terribacillus goriensis MP602

Genome GCF_000725365.1 (Bacilli); 3 of 10 orthologous groups present.

- AcoB, Pyruvate/2-oxoglutarate/acetoin dehydrogenase complex, dehydrogenase (E1) component, beta subunit (COG0022; EC 1.2.4.1): GZ22_RS05895 (WP_038559838.1, 325 aa), GZ22_RS08445 (WP_038561108.1, 327 aa)
- AceF, Pyruvate/2-oxoglutarate dehydrogenase complex, dihydrolipoamide acyltransferase (E2) component (COG0508; EC 2.3.1.12): GZ22_RS04360 (WP_038559099.1, 421 aa), GZ22_RS05900 (WP_038559841.1, 434 aa), GZ22_RS08440 (WP_038561104.1, 420 aa)
- AcoA, TPP-dependent pyruvate or acetoin dehydrogenase subunit alpha (COG1071; EC 1.2.4.1): GZ22_RS05890 (WP_170937536.1, 347 aa), GZ22_RS08450 (WP_038565810.1, 330 aa)
Not found in this genome: PorA (COG0674), PorB (COG1013), PorG (COG1014), PorD (COG1144), PflD (COG1882), AceE (COG2609), PDC1 (COG3961)
